Cytoskeleton organisation > plastid movement > accessory motility factor (KAC)
Spirodela polyrhiza, MapMan bin assignment (PLAZA 5.0)

Identifier: 20.5.2
Parent bin: Cytoskeleton organisation > plastid movement

Genes assigned to this bin (1):
- Spipo4G0014200
